One subsystem of Path2Models BMID000000140319, a genome-scale metabolic model of Plasmodium falciparum (isolate 3D7): 13 reactions and 10 genes.
The model assigns no subsystems; reactions are grouped by the KEGG pathway of their KEGG reaction, so a group may be only a fragment of its pathway. Arrows are two-way because the pipeline did not curate directions.

1. Succinate:ubiquinone oxidoreductase, EC 1.3.5.1
   succinate(2-) + Ubiquinone <=> Ubiquinol + fumarate(2-)  (intracellular)
   Genes: PF10_0334 or PFL0630w

2. Acetyl-CoA:acetyl-CoA C-acetyltransferase, EC 2.3.1.16, 2.3.1.9
   CoA + acetoacetyl-CoA(4-) <=> 2 acetyl-CoA(4-)  (intracellular)
   Genes: PF14_0484

3. Acetyl-CoA:formate C-acetyltransferase, EC 1.97.1.4, 2.3.1.54
   CoA + pyruvate <=> acetyl-CoA(4-) + formate  (intracellular)
   Genes: PF08_0066 or PF10_0407 or PF11_0256 or PF14_0441 or PFL1550w

4. pyruvate:ferredoxin 2-oxidoreductase (CoA-acetylating), EC 1.2.7.-, 1.2.7.1
   H(+) + CO(2) + reduced ferredoxin + acetyl-CoA(4-) <=> CoA + oxidized ferredoxin + pyruvate  (intracellular)
   Genes: PF08_0066 or PF10_0407 or PF11_0256 or PF14_0441 or PFL1550w

5. Butanoyl-CoA:acetate CoA-transferase, EC 2.8.3.8
   acetyl-CoA(4-) + butyrate <=> butanoyl-CoA + acetate  (intracellular)

6. butanoyl-CoA:phosphate butanoyltransferase, EC 2.3.1.19
   CoA + butanoyl phosphate(2-) <=> butanoyl-CoA + phosphate  (intracellular)

7. R03937, EC 4.2.1.-
   4 H(+) + H2O + trans-glutaconyl-CoA <=> 3 H(+) + 2-Hydroxyglutaryl-CoA  (intracellular)

8. Glutaconyl-1-CoA carboxy-lyase, EC 1.3.8.6, 4.1.1.70
   H(+) + trans-glutaconyl-CoA <=> CO(2) + crotonoyl-CoA(4-)  (intracellular)

9. (3R)-3-Hydroxybutanoyl-CoA hydro-lyase, EC 1.1.1.36, 4.2.1.55
   H2O + crotonoyl-CoA(4-) <=> (R)-3-hydroxybutanoyl-CoA(4-)  (intracellular)
   Genes: MetaCyc_PFL1940W_MONOMER

10. ATP:butanoate 1-phosphotransferase, EC 2.7.2.7
   ATP + butyrate <=> butanoyl phosphate(2-) + ADP  (intracellular)

11. Succinate-semialdehyde:NADP+ oxidoreductase, EC 1.2.1.16, 1.2.1.79
   2 H(+) + succinate(2-) + NADPH <=> 4-oxobutanoate + H2O + NADP(+)  (intracellular)

12. R09281, EC 1.1.1.-, 1.1.1.19, 1.1.1.n11, 1.2.1.-
   H(+) + 4-oxobutanoate + NADPH <=> NADP(+) + 4-hydroxybutyrate  (intracellular)

13. 4-aminobutanoate:2-oxoglutarate aminotransferase, EC 2.6.1.19
   4-oxobutanoate + L-glutamate <=> 4-aminobutanoate + 2-oxoglutarate  (intracellular)
   Genes: MetaCyc_PFF0435W_MONOMER

Genes: PF10_0334, PFL0630w, PF14_0484, PF08_0066, PF10_0407, PF11_0256, PF14_0441, PFL1550w, MetaCyc_PFL1940W_MONOMER, MetaCyc_PFF0435W_MONOMER

Subsystem: Butanoate metabolism